L-phenylalanine biosynthesis III (cytosolic, plants)

Organism: Zea mays M37W
Source: MaizeGDB_E2P2_M37W E2P2 pathway table (computationally predicted pathway/genome database)

Identifier: PWY-7432
Pathway class: L-phenylalanine Biosynthesis
Evidence in the reference record: computational

Summary (from the reference record of this pathway):
Phenylalanine is one of the three proteinogenic aromatic amino acids produced only in plants and microorganisms which represents a central metabolite to which a major portion (~30%) of the carbon flux from photosynthesis is being directed [PMID 22554242]. Moreover, L-phenylalanine is precursor for a plethora of compounds which have been shown to be involved in plant defense (flavonoids - [PMID 11743081, 22404468]), signaling and protection (isoflavonoids - [PMID 12644640, 20921162]), reproduction (phenylpropanoids and volatiles - [PMID 20035037]) and general plant fitness (e.g. vitamin E - vitamin E biosynthesis (tocopherols); plastoquinone - plastoquinol-9 biosynthesis I; suberin - suberin monomers biosynthesis). The biosynthesis of L-phenylalanine has been known to comprise two major pathways, the pathway in plants via L-arogenate [PMID 20215586, 17726025] and the pathway via 2-oxo-3-phenylpropanoate utilized in microbes [PMID 15753077]. The plant pathway has been claimed to occur exclusively in plastids (reviewed in [PMID 22554242]). However, this all-plastidal paradigm was challenged when a cytosolic aromatic amino acid transaminase (PPY-AT) was detected in Petunia x hybrida which significantly contributed to the cellular L-phenylalanine biosynthesis. The PPY-AT was shown to exhibit an unusual substrate preference for L-tyrosine as amino donor and 2-oxo-3-phenylpropanoate as substrate forming L-phenylalanine and 4-hydroxyphenylpyruvate. Although PPY-AT also could utilize L-glutamate for L-phenylalanine formation the catalytic efficiency was clearly lower. The tyrosine:phenylpyruvate aminotransferase also catalyzed the corresponding reverse reactions with both co-substrates, i.e. 4-hydroxyphenylpyruvate and 2-oxoglutarate, respectively but with considerably less activity. The new cytosolic aromatic amino acid transaminase step was discussed as mediator for the interconnection of L-tyrosine catabolismus and L-phenylalanine anabolismus which will add another level of complexity to L-phenylalanine metabolism in plants [PMID 24270997]. The exactly same forward and reverse reactions were also carried out by a Cucumis melo aromatic amino acid transaminase [PMID 24270997] which had been previously reported to be involved in the formation of L-phenylalanine-derived volatiles in melon [PMID 20065117]. The generated 4-hydroxyphenylpyruvate produced in the forward reaction with 2-oxo-3-phenylpropanoate and L-tyrosine has been proposed to be involved in the formation of homogentisate which in turn for example feeds into vitamin E (tocopherols and tocotrienols) biosynthesis (e.g. vitamin E biosynthesis (tocotrienols)) [PMID 24270997]. The preceding enzymatic step in the pathway converting prephenate to 2-oxo-3-phenylpropanoate catalyzed by prephenyl dehydratase (PDT) remains to be elucidated although the catalytic activity was observed in extracts from Petunia petals [PMID 24270997].

Steps:
1. H+ + prephenate => 3-phenyl-2-oxopropanoate + H2O + CO2 (EC 4.2.1.51; PREPHENATEDEHYDRAT-RXN)
   enzyme: prephenate dehydratase, encoded by Zm00032ab013600, Zm00032ab337540, Zm00032ab414060
2. L-phenylalanine + 2-oxoglutarate <=> 3-phenyl-2-oxopropanoate + L-glutamate (EC 2.6.1.57; PHEAMINOTRANS-RXN)
   no enzyme is linked to this step in the database
   follows step 3
3. L-tyrosine + 3-phenyl-2-oxopropanoate <=> 3-(4-hydroxyphenyl)pyruvate + L-phenylalanine (EC 2.6.1.57; RXN-15200)
   no enzyme is linked to this step in the database
   follows step 1
4. 3-(4-hydroxyphenyl)pyruvate + dioxygen => CO2 + homogentisate (EC 1.13.11.27; 4-HYDROXYPHENYLPYRUVATE-DIOXYGENASE-RXN)
   enzyme: 4-hydroxyphenylpyruvate dioxygenase, encoded by Zm00032ab240660, Zm00032ab317940

Genes (5): Zm00032ab013600, Zm00032ab337540, Zm00032ab414060, Zm00032ab240660, Zm00032ab317940
